A KEGG organism pathway
Organism: Chloracidobacterium sp. MS 40/45 (Prokaryotes > Bacteria > Acidobacteriota > Chloracidobacterium)
Projected from a reference pathway through KEGG orthologs, so not all of it need apply to this organism.

[Reactions]
Acetyl-CoA <=> Acetoacetyl-CoA. 2 Acetyl-CoA <=> CoA + Acetoacetyl-CoA (R00238, EC 2.3.1.9). Catalysed by acetyl-CoA C-acetyltransferase: J8C02_09125, J8C02_11410.
4-Aminobutanoate <=> Succinate semialdehyde. 4-Aminobutanoate + 2-Oxoglutarate <=> Succinate semialdehyde + L-Glutamate (R01648, EC 2.6.1.19). Catalysed by 4-aminobutyrate aminotransferase: J8C02_01235.
Succinate <=> Fumarate. Quinone + Succinate <=> Hydroquinone + Fumarate (R02164, EC 1.3.5.1). Catalysed by succinate dehydrogenase flavoprotein subunit: sdhA (J8C02_02700); succinate dehydrogenase iron-sulfur subunit: sdhB (J8C02_02690); succinate dehydrogenase cytochrome b subunit: J8C02_02705.
Pyruvate => Acetyl-CoA. 2 Reduced ferredoxin + Acetyl-CoA + CO2 + 2 H+ <=> 2 Oxidized ferredoxin + Pyruvate + CoA (R01196, EC 1.2.7.11). Catalysed by 2-oxoglutarate/2-oxoacid ferredoxin oxidoreductase subunit alpha: J8C02_14335; 2-oxoglutarate/2-oxoacid ferredoxin oxidoreductase subunit beta: J8C02_14330.
Crotonoyl-CoA <=> (S)-3-Hydroxybutanoyl-CoA. (S)-3-Hydroxybutanoyl-CoA <=> Crotonoyl-CoA + H2O (R03026, EC 4.2.1.150, 4.2.1.17). Catalysed by short-chain-enoyl-CoA hydratase: J8C02_09925; 3-hydroxyacyl-CoA dehydrogenase / enoyl-CoA hydratase / 3-hydroxybutyryl-CoA epimerase: J8C02_11415.
(S)-3-Hydroxybutanoyl-CoA <=> Acetoacetyl-CoA. (S)-3-Hydroxybutanoyl-CoA + NAD+ <=> Acetoacetyl-CoA + NADH + H+ (R01975, EC 1.1.1.35). Catalysed by 3-hydroxyacyl-CoA dehydrogenase / enoyl-CoA hydratase / 3-hydroxybutyryl-CoA epimerase: J8C02_11415; 3-hydroxyacyl-CoA dehydrogenase: J8C02_07150.
(S)-3-Hydroxybutanoyl-CoA <=> Acetoacetyl-CoA. (S)-3-Hydroxybutanoyl-CoA + NADP+ <=> Acetoacetyl-CoA + NADPH + H+ (R01976, EC 1.1.1.157). Catalysed by 3-hydroxybutyryl-CoA dehydrogenase: J8C02_01400, J8C02_12975.
(S)-3-Hydroxybutanoyl-CoA <=> (R)-3-Hydroxybutanoyl-CoA (R03276, EC 5.1.2.3). Catalysed by 3-hydroxyacyl-CoA dehydrogenase / enoyl-CoA hydratase / 3-hydroxybutyryl-CoA epimerase: J8C02_11415.
(R)-3-Hydroxybutanoyl-CoA <=> Poly-beta-hydroxybutyrate. n (R)-3-Hydroxybutanoyl-CoA <=> Poly-beta-hydroxybutyrate + n CoA (R04254, EC 2.3.1.304). Catalysed by poly[(R)-3-hydroxyalkanoate] polymerase subunit PhaC: J8C02_06505, J8C02_14035, J8C02_14125.

The pathway described above: Butanoate metabolism - Chloracidobacterium sp. MS 40/45
KEGG pathway chlo00650
Class: Metabolism > Carbohydrate metabolism
